AMP biosynthesis via salvage pathway in Roseimaritima ulvae

Class: Purine metabolism. Proteins placed by automatic annotation (unreviewed entries).

Sub-pathway: AMP from ADP
Step 1 of 1: adenylate kinase (EC 2.7.4.3). Genes: adk_1 (UC8_15270, A0A5B9QNR1)
  AMP + ATP = 2 ADP [RHEA:12973]

Sub-pathway: AMP from adenine
Step 1 of 1: adenine phosphoribosyltransferase (EC 2.4.2.7). Genes: apt (UC8_33760, A0A5B9QW78)
  AMP + diphosphate = 5-phospho-alpha-D-ribose 1-diphosphate + adenine [RHEA:16609]

Not placed at a step:
Other members. Genes: iolC (UC8_42340, A0A5B9QWN1)
